Regulon: AA5G00192 targets
Species: Aethionema arabicum
Database: PlantRegMap
Method: promoter scan with the factor's binding motif, no further support

Genes with the motif in their promoter (863):
AA100G00001, AA1015G00001, AA102G00026, AA102G00048, AA102G00130, AA102G00132, AA102G00152, AA102G00165, AA102G00188, AA102G00243, AA102G00310, AA102G00340, AA103G00003, AA104G00004, AA106G00005, AA109G00012, AA10G00027, AA10G00050, AA10G00109, AA10G00144, AA10G00173, AA10G00176, AA10G00187, AA10G00197, AA10G00208,
AA10G00213, AA10G00261, AA10G00271, AA10G00286, AA10G00318, AA10G00330, AA10G00364, AA10G00393, AA10G00401, AA10G00431, AA10G00461, AA10G00485, AA10G00493, AA1139G00003, AA113G00011, AA114G00008, AA1173G00003, AA118G00046, AA118G00057, AA119G00010, AA119G00023, AA11G00006, AA11G00054, AA11G00071, AA11G00078,
AA11G00083, AA11G00103, AA11G00141, AA121G00003, AA1225G00001, AA123G00010, AA123G00013, AA123G00025, AA123G00026, AA123G00054, AA123G00068, AA123G00082, AA123G00124, AA123G00133, AA128G00003, AA12G00010, AA12G00026, AA12G00058, AA12G00081, AA12G00093, AA12G00107, AA12G00199, AA12G00221, AA131G00007, AA131G00015,
AA131G00036, AA134G00033, AA137G00001, AA139G00001, AA139G00003, AA139G00008, AA13G00022, AA13G00055, AA13G00110, AA13G00126, AA144G00006, AA144G00011, AA14G00031, AA14G00060, AA14G00068, AA152G00001, AA155G00002, AA15G00018, AA15G00020, AA15G00062, AA15G00064, AA15G00078, AA15G00088, AA15G00097, AA15G00098,
AA15G00187, AA15G00200, AA15G00206, AA15G00276, AA15G00312, AA162G00004, AA167G00001, AA167G00003, AA168G00037, AA16G00023, AA16G00039, AA16G00040, AA171G00003, AA17G00002, AA17G00057, AA17G00069, AA17G00089, AA17G00116, AA17G00120, AA18G00008, AA18G00022, AA18G00023, AA18G00048, AA18G00052, AA18G00071,
AA18G00080, AA18G00099, AA18G00119, AA18G00127, AA18G00148, AA18G00153, AA18G00161, AA18G00162, AA18G00179, AA198G00031, AA198G00032, AA19G00023, AA19G00029, AA19G00041, AA19G00045, AA19G00049, AA19G00051, AA19G00052, AA19G00056, AA19G00109, AA19G00118, AA19G00155, AA19G00168, AA19G00176, AA19G00218,
AA19G00249, AA19G00271, AA19G00357, AA19G00402, AA19G00422, AA19G00438, AA19G00477, AA19G00480, AA1G00008, AA1G00066, AA1G00113, AA1G00121, AA1G00123, AA1G00139, AA1G00147, AA1G00150, AA1G00180, AA203G00005, AA207G00003, AA207G00010, AA208G00004, AA20G00048, AA20G00055, AA20G00092, AA20G00093,
AA210G00003, AA217G00001, AA21G00027, AA21G00075, AA21G00079, AA21G00102, AA21G00104, AA21G00222, AA21G00231, AA21G00235, AA21G00238, AA21G00241, AA21G00259, AA21G00299, AA21G00332, AA21G00333, AA21G00342, AA21G00349, AA21G00368, AA21G00424, AA21G00429, AA21G00457, AA21G00460, AA21G00462, AA21G00480,
AA21G00539, AA21G00542, AA21G00543, AA21G00555, AA21G00558, AA21G00560, AA21G00572, AA2225G00001, AA22G00004, AA22G00048, AA22G00056, AA22G00069, AA22G00076, AA22G00090, AA232G00006, AA23G00040, AA247G00005, AA25G00026, AA25G00032, AA25G00040, AA25G00062, AA25G00102, AA25G00134, AA264G00001, AA26G00010,
AA26G00029, AA26G00060, AA26G00061, AA26G00119, AA26G00138, AA26G00143, AA26G00156, AA26G00193, AA26G00206, AA26G00316, AA26G00366, AA26G00393, AA26G00394, AA26G00404, AA26G00423, AA26G00428, AA26G00443, AA26G00467, AA26G00478, AA26G00502, AA26G00525, AA26G00534, AA26G00574, AA26G00592, AA26G00608,
AA26G00620, AA26G00645, AA26G00715, AA26G00764, AA26G00774, AA26G00778, AA26G00799, AA26G00808, AA279G00006, AA27G00017, AA27G00034, AA27G00037, AA27G00061, AA27G00065, AA27G00221, AA285G00001, AA290G00005, AA29G00006, AA29G00068, AA29G00073, AA29G00106, AA29G00152, AA29G00201, AA29G00202, AA29G00224,
AA29G00227, AA29G00236, AA29G00248, AA29G00259, AA29G00273, AA29G00329, AA2G00029, AA2G00058, AA2G00098, AA2G00102, AA2G00103, AA2G00104, AA2G00105, AA2G00152, AA2G00160, AA2G00167, AA2G00219, AA2G00222, AA301G00001, AA305G00008, AA30G00021, AA30G00049, AA30G00061, AA30G00082, AA30G00084,
AA30G00111, AA30G00115, AA30G00121, AA30G00124, AA30G00140, AA30G00141, AA30G00163, AA30G00190, AA30G00191, AA30G00219, AA30G00230, AA30G00251, AA30G00267, AA30G00268, AA30G00274, AA30G00292, AA30G00320, AA30G00371, AA30G00377, AA310G00001, AA312G00001, AA31G00001, AA31G00016, AA31G00018, AA31G00025,
AA31G00031, AA31G00056, AA31G00073, AA31G00105, AA31G00108, AA31G00115, AA31G00126, AA31G00150, AA31G00152, AA31G00159, AA31G00208, AA31G00217, AA31G00244, AA31G00273, AA31G00284, AA31G00330, AA31G00359, AA31G00385, AA31G00395, AA31G00414, AA31G00440, AA31G00447, AA31G00450, AA31G00452, AA31G00461,
AA31G00524, AA31G00551, AA31G00643, AA31G00673, AA31G00680, AA31G00684, AA31G00707, AA31G00747, AA31G00767, AA31G00796, AA31G00810, AA31G00870, AA31G00880, AA320G00005, AA32G00025, AA32G00098, AA32G00112, AA32G00133, AA32G00197, AA32G00230, AA32G00237, AA32G00239, AA32G00300, AA32G00305, AA32G00320,
AA32G00324, AA32G00351, AA32G00368, AA32G00447, AA32G00469, AA32G00470, AA32G00495, AA32G00528, AA32G00548, AA32G00551, AA32G00552, AA32G00564, AA32G00585, AA32G00590, AA32G00619, AA32G00630, AA32G00637, AA32G00654, AA32G00658, AA32G00659, AA32G00711, AA32G00717, AA32G00737, AA32G00745, AA32G00785,
AA32G00842, AA32G00866, AA32G00930, AA32G00939, AA32G00971, AA32G01034, AA32G01050, AA32G01085, AA32G01175, AA32G01195, AA32G01216, AA32G01218, AA336G00009, AA336G00010, AA33G00041, AA33G00044, AA33G00045, AA33G00050, AA33G00157, AA33G00201, AA33G00203, AA33G00228, AA33G00283, AA33G00296, AA33G00315,
AA33G00344, AA34G00008, AA34G00014, AA34G00019, AA34G00044, AA357G00003, AA35G00003, AA35G00033, AA35G00054, AA35G00072, AA363G00001, AA367G00001, AA36G00057, AA371G00006, AA37G00145, AA383G00001, AA38G00034, AA397G00001, AA39G00041, AA39G00087, AA39G00122, AA39G00196, AA39G00203, AA39G00222, AA39G00247,
AA39G00284, AA39G00311, AA39G00329, AA39G00350, AA39G00355, AA39G00365, AA39G00399, AA39G00403, AA39G00417, AA39G00439, AA39G00459, AA39G00479, AA39G00549, AA39G00590, AA39G00592, AA39G00601, AA39G00616, AA39G00622, AA39G00626, AA39G00663, AA39G00665, AA39G00670, AA39G00680, AA39G00684, AA39G00698,
AA39G00704, AA39G00759, AA39G00760, AA39G00762, AA39G00770, AA39G00786, AA39G00793, AA39G00814, AA3G00038, AA3G00075, AA3G00088, AA3G00112, AA3G00118, AA3G00119, AA3G00139, AA3G00164, AA3G00240, AA3G00241, AA3G00310, AA3G00311, AA3G00312, AA3G00313, AA40G00039, AA40G00062, AA40G00104,
AA40G00165, AA40G00245, AA40G00249, AA40G00250, AA40G00291, AA40G00311, AA40G00312, AA40G00315, AA40G00331, AA40G00337, AA40G00347, AA40G00387, AA40G00399, AA40G00509, AA40G00539, AA40G00623, AA40G00648, AA41G00014, AA41G00032, AA43G00007, AA43G00037, AA43G00040, AA43G00106, AA44G00049, AA44G00053,
AA44G00068, AA44G00092, AA44G00093, AA44G00094, AA44G00095, AA44G00096, AA44G00097, AA44G00098, AA44G00099, AA44G00149, AA44G00151, AA44G00152, AA44G00164, AA44G00202, AA44G00208, AA44G00274, AA44G00288, AA44G00292, AA44G00326, AA44G00336, AA44G00397, AA44G00399, AA44G00434, AA44G00442, AA44G00456,
AA44G00487, AA44G00507, AA44G00572, AA44G00604, AA44G00606, AA44G00610, AA44G00615, AA44G00654, AA44G00670, AA44G00706, AA45G00001, AA462G00002, AA468G00004, AA46G00076, AA46G00077, AA46G00113, AA46G00185, AA47G00010, AA47G00016, AA47G00029, AA48G00006, AA4G00046, AA4G00047, AA4G00088, AA4G00128,
AA4G00129, AA4G00157, AA4G00159, AA4G00188, AA4G00189, AA4G00204, AA4G00222, AA4G00229, AA4G00265, AA4G00285, AA503G00001, AA507G00001, AA509G00003, AA50G00037, AA51G00025, AA51G00036, AA52G00030, AA52G00049, AA538G00002, AA53G00003, AA53G00053, AA53G00218, AA53G00254, AA53G00274, AA53G00276,
AA53G00285, AA53G00292, AA53G00338, AA53G00382, AA53G00442, AA53G00461, AA53G00499, AA53G00503, AA53G00518, AA53G00550, AA53G00563, AA53G00578, AA53G00648, AA53G00656, AA53G00662, AA53G00678, AA53G00762, AA53G00763, AA53G00772, AA53G00778, AA53G00784, AA53G00788, AA53G00798, AA53G00838, AA53G00849,
AA53G00873, AA53G00879, AA53G00898, AA53G00904, AA53G00944, AA53G00999, AA53G01021, AA53G01055, AA53G01103, AA53G01137, AA53G01207, AA53G01208, AA53G01262, AA53G01285, AA53G01312, AA53G01327, AA53G01337, AA53G01338, AA53G01360, AA53G01365, AA53G01381, AA53G01404, AA53G01415, AA53G01417, AA546G00003,
AA54G00051, AA54G00086, AA54G00087, AA54G00128, AA54G00130, AA54G00212, AA54G00213, AA54G00226, AA54G00265, AA54G00271, AA54G00273, AA54G00311, AA54G00349, AA556G00001, AA55G00013, AA55G00048, AA56G00014, AA56G00027, AA56G00039, AA56G00047, AA56G00067, AA57G00007, AA57G00016, AA57G00030, AA57G00034,
AA57G00042, AA57G00065, AA57G00080, AA57G00162, AA57G00180, AA57G00181, AA57G00183, AA57G00262, AA57G00268, AA57G00272, AA57G00295, AA57G00312, AA57G00338, AA57G00351, AA57G00357, AA57G00379, AA57G00435, AA57G00436, AA57G00456, AA57G00457, AA57G00490, AA57G00495, AA58G00035, AA59G00009, AA5G00009,
AA5G00039, AA5G00051, AA5G00060, AA5G00062, AA5G00063, AA5G00152, AA5G00153, AA5G00167, AA5G00230, AA5G00233, AA5G00278, AA5G00287, AA60G00046, AA60G00047, AA60G00087, AA60G00104, AA60G00112, AA60G00127, AA60G00237, AA60G00248, AA60G00278, AA616G00001, AA61G00083, AA61G00121, AA61G00154,
AA61G00165, AA61G00166, AA61G00195, AA61G00212, AA61G00222, AA61G00263, AA61G00270, AA61G00344, AA61G00345, AA61G00432, AA61G00433, AA61G00448, AA61G00464, AA61G00491, AA61G00501, AA61G00510, AA61G00563, AA61G00593, AA61G00617, AA61G00649, AA621G00001, AA62G00014, AA62G00052, AA64G00008, AA655G00001,
AA65G00006, AA65G00073, AA65G00130, AA65G00142, AA65G00214, AA65G00279, AA65G00288, AA65G00301, AA65G00335, AA663G00004, AA679G00002, AA67G00010, AA67G00013, AA67G00016, AA67G00038, AA68G00029, AA693G00002, AA6G00017, AA6G00019, AA6G00023, AA6G00040, AA6G00042, AA6G00112, AA6G00122, AA6G00132,
AA6G00269, AA6G00277, AA6G00344, AA71G00004, AA732G00001, AA74G00007, AA74G00012, AA74G00013, AA74G00028, AA75G00005, AA75G00024, AA75G00029, AA75G00038, AA75G00040, AA75G00046, AA77G00032, AA78G00003, AA78G00012, AA79G00011, AA79G00021, AA79G00023, AA79G00031, AA79G00039, AA79G00046, AA7G00020,
AA7G00076, AA80G00013, AA81G00035, AA87G00102, AA87G00132, AA87G00136, AA87G00158, AA87G00192, AA87G00230, AA87G00270, AA87G00272, AA87G00378, AA88G00010, AA88G00015, AA89G00035, AA89G00036, AA8G00022, AA8G00083, AA8G00117, AA8G00149, AA8G00196, AA8G00287, AA8G00310, AA8G00329, AA90G00058,
AA92G00011, AA93G00009, AA93G00027, AA93G00030, AA93G00055, AA93G00061, AA93G00073, AA93G00094, AA93G00119, AA93G00138, AA93G00157, AA93G00212, AA93G00217, AA93G00271, AA946G00003, AA955G00001, AA969G00001, AA96G00006, AA96G00024, AA96G00034, AA96G00118, AA96G00122, AA96G00126, AA96G00156, AA97G00010,
AA99G00005, AA9G00020, AA9G00026, AA9G00048, AA9G00050, AA9G00078, AA9G00097, AA9G00119, AA9G00126, AA9G00130, AA9G00140, AA9G00151, AA9G00155
